# Folate biosynthesis - Vibrio coralliilyticus RE98
KEGG pathway vcy00790
Organism: Vibrio coralliilyticus RE98 (Prokaryotes > Bacteria > other Gammaproteobacteria > Vibrio)
Projected from a reference pathway through KEGG orthologs, so not all of it need apply to this organism.
Class: Metabolism > Metabolism of cofactors and vitamins

[Tetrahydrofolate biosynthesis, GTP => THF (module M00126, complete in this genome)]
1) GTP => Formamidopyrimidine nucleoside triphosphate. GTP + H2O <=> Formamidopyrimidine nucleoside triphosphate (R00428, EC 3.5.4.16). Catalysed by GTP cyclohydrolase IA: folE (IX92_10470), folE (IX92_20845).
2) Formamidopyrimidine nucleoside triphosphate => 2,5-Diaminopyrimidine nucleoside triphosphate. Formamidopyrimidine nucleoside triphosphate + H2O <=> 2,5-Diaminopyrimidine nucleoside triphosphate + Formate (R05046, EC 3.5.4.16). Catalysed by GTP cyclohydrolase IA: folE.
3) 2,5-Diaminopyrimidine nucleoside triphosphate <=> 2,5-Diamino-6-(5'-triphosphoryl-3',4'-trihydroxy-2'-oxopentyl)-amino-4-oxopyrimidine (R05048, EC 3.5.4.16). Catalysed by GTP cyclohydrolase IA: folE.
4) 2,5-Diamino-6-(5'-triphosphoryl-3',4'-trihydroxy-2'-oxopentyl)-amino-4-oxopyrimidine => 7,8-Dihydroneopterin 3'-triphosphate. 7,8-Dihydroneopterin 3'-triphosphate + H2O <=> 2,5-Diamino-6-(5'-triphosphoryl-3',4'-trihydroxy-2'-oxopentyl)-amino-4-oxopyrimidine (R04639, EC 3.5.4.16). Catalysed by GTP cyclohydrolase IA: folE.
5) 7,8-Dihydroneopterin 3'-triphosphate => Dihydroneopterin phosphate. 7,8-Dihydroneopterin 3'-triphosphate + H2O <=> Dihydroneopterin phosphate + Diphosphate (R04638, EC 3.6.1.67). Catalysed by dihydroneopterin triphosphate diphosphatase: IX92_27770.
6) Dihydroneopterin phosphate => 7,8-Dihydroneopterin. Reaction R04621. No gene is listed for this step.
Alternative to steps 5-6: 7,8-Dihydroneopterin 3'-triphosphate => 7,8-Dihydroneopterin. 7,8-Dihydroneopterin 3'-triphosphate + 3 H2O <=> 7,8-Dihydroneopterin + 3 Orthophosphate (R04620, EC 3.1.3.1). Catalysed by alkaline phosphatase: IX92_10225.
7) 7,8-Dihydroneopterin => 6-(Hydroxymethyl)-7,8-dihydropterin. 7,8-Dihydroneopterin <=> Glycolaldehyde + 6-(Hydroxymethyl)-7,8-dihydropterin (R03504, EC 4.1.2.25). Catalysed by 7,8-dihydroneopterin aldolase/epimerase/oxygenase: folB (IX92_13045).
8) 6-(Hydroxymethyl)-7,8-dihydropterin => 6-Hydroxymethyl-7,8-dihydropterin diphosphate. ATP + 6-(Hydroxymethyl)-7,8-dihydropterin <=> AMP + 6-Hydroxymethyl-7,8-dihydropterin diphosphate (R03503, EC 2.7.6.3). Catalysed by 2-amino-4-hydroxy-6-hydroxymethyldihydropteridine diphosphokinase: IX92_10460, IX92_12825, IX92_13040.
9) From the product of step 7: 6-(Hydroxymethyl)-7,8-dihydropterin => Dihydropteroate. 6-(Hydroxymethyl)-7,8-dihydropterin + 4-Aminobenzoate <=> Dihydropteroate + H2O (R03066, EC 2.5.1.15). Catalysed by dihydropteroate synthase: folP (IX92_12620).
10) From the product of step 8: 6-Hydroxymethyl-7,8-dihydropterin diphosphate => Dihydropteroate. 6-Hydroxymethyl-7,8-dihydropterin diphosphate + 4-Aminobenzoate <=> Diphosphate + Dihydropteroate (R03067, EC 2.5.1.15). Catalysed by dihydropteroate synthase: folP.
11) Dihydropteroate => Dihydrofolate. ATP + Dihydropteroate + L-Glutamate <=> ADP + Orthophosphate + Dihydrofolate (R02237, EC 6.3.2.12, 6.3.2.17). Catalysed by dihydrofolate synthase / folylpolyglutamate synthase: IX92_03655.
12) Dihydrofolate <=> Tetrahydrofolate. Tetrahydrofolate + NAD+ <=> Dihydrofolate + NADH + H+ (R00936, EC 1.5.1.3). Catalysed by dihydrofolate reductase: IX92_13125; dihydromonapterin reductase / dihydrofolate reductase: IX92_10475. Alternatively: Tetrahydrofolate + NADP+ <=> Dihydrofolate + NADPH + H+ (R00939, EC 1.5.1.3). Catalysed by dihydrofolate reductase: IX92_13125; dihydromonapterin reductase / dihydrofolate reductase: IX92_10475.

[Molybdenum cofactor biosynthesis, GTP => molybdenum cofactor (module M00880, complete in this genome)]
1) GTP => (8S)-3',8-Cyclo-7,8-dihydroguanosine 5'-triphosphate. GTP + S-Adenosyl-L-methionine + Reduced acceptor <=> (8S)-3',8-Cyclo-7,8-dihydroguanosine 5'-triphosphate + 5'-Deoxyadenosine + L-Methionine + Acceptor (R09394, EC 4.1.99.22). Catalysed by GTP 3',8-cyclase: moaA (IX92_10580).
2) (8S)-3',8-Cyclo-7,8-dihydroguanosine 5'-triphosphate => Precursor Z. (8S)-3',8-Cyclo-7,8-dihydroguanosine 5'-triphosphate + H2O <=> Precursor Z + Diphosphate (R11372, EC 4.6.1.17). Catalysed by cyclic pyranopterin monophosphate synthase: moaC (IX92_10570).
3) Precursor Z => Molybdopterin. Precursor Z + 2 Thiocarboxy-[sulfur-carrier protein] <=> Molybdopterin + 2 Sulfur-carrier protein (R09395, EC 2.8.1.12). Catalysed by molybdopterin synthase catalytic subunit: IX92_10560.
4) Molybdopterin => Adenylated molybdopterin. ATP + Molybdopterin <=> Diphosphate + Adenylated molybdopterin (R09726, EC 2.7.7.75). Catalysed by molybdopterin adenylyltransferase: IX92_10575.
5) Adenylated molybdopterin => Molybdoenzyme molybdenum cofactor. Adenylated molybdopterin + Molybdate <=> Molybdoenzyme molybdenum cofactor + AMP + H2O (R09735, EC 2.10.1.1). Catalysed by molybdopterin molybdotransferase: IX92_07695, IX92_20850.

[PreQ1 biosynthesis, GTP => 7-Aminomethyl-7-deazaguanine (module M00988, partly present)]
1) GTP => Formamidopyrimidine nucleoside triphosphate. Reaction R00428 (folE), as in step 1 of module M00126.
2) Formamidopyrimidine nucleoside triphosphate => 2,5-Diaminopyrimidine nucleoside triphosphate. Reaction R05046 (folE), as in step 2 of module M00126.
3) 2,5-Diaminopyrimidine nucleoside triphosphate => 2,5-Diamino-6-(5'-triphosphoryl-3',4'-trihydroxy-2'-oxopentyl)-amino-4-oxopyrimidine. Reaction R05048 (folE), as in step 3 of module M00126.
4) 2,5-Diamino-6-(5'-triphosphoryl-3',4'-trihydroxy-2'-oxopentyl)-amino-4-oxopyrimidine => 7,8-Dihydroneopterin 3'-triphosphate. Reaction R04639 (folE), as in step 4 of module M00126.
5) 7,8-Dihydroneopterin 3'-triphosphate => 6-Carboxy-5,6,7,8-tetrahydropterin. Reaction R09959. No gene is listed for this step.
6) 6-Carboxy-5,6,7,8-tetrahydropterin => 7-Carboxy-7-carbaguanine. 6-Carboxy-5,6,7,8-tetrahydropterin <=> 7-Carboxy-7-carbaguanine + Ammonia (R10002, EC 4.3.99.3). Catalysed by 7-carboxy-7-deazaguanine synthase: IX92_06700.
7) 7-Carboxy-7-carbaguanine => 7-Cyano-7-carbaguanine. 2 ATP + Ammonia + 7-Carboxy-7-carbaguanine <=> 2 AMP + 2 Diphosphate + 7-Cyano-7-carbaguanine (R09978, EC 6.3.4.20). Catalysed by 7-cyano-7-deazaguanine synthase: IX92_06705.
8) 7-Cyano-7-carbaguanine => 7-Aminomethyl-7-carbaguanine. 7-Aminomethyl-7-carbaguanine + 2 NADP+ <=> 7-Cyano-7-carbaguanine + 2 NADPH + 2 H+ (R07605, EC 1.7.1.13). Catalysed by 7-cyano-7-deazaguanine reductase: queF (IX92_03345), IX92_18135.

[Further reactions]
GTP => 2,5-Diamino-6-(5-phospho-D-ribosylamino)pyrimidin-4(3H)-one. GTP + 4 H2O <=> Formate + 2,5-Diamino-6-(5-phospho-D-ribosylamino)pyrimidin-4(3H)-one + 2 Orthophosphate (R00425, EC 3.5.4.25). Catalysed by GTP cyclohydrolase II: IX92_05595; 3,4-dihydroxy 2-butanone 4-phosphate synthase / GTP cyclohydrolase II: IX92_11945.
7,8-Dihydroneopterin 3'-triphosphate <=> 7,8-Dihydromonapterin 3'-triphosphate (R11082, EC 5.1.99.7). Catalysed by D-erythro-7,8-dihydroneopterin triphosphate epimerase: folX (IX92_10465).
7,8-Dihydroneopterin => 7,8-Dihydroxanthopterin. 7,8-Dihydroneopterin + Oxygen <=> 7,8-Dihydroxanthopterin + Formate + Glycolaldehyde (R11037, EC 1.13.11.81). Catalysed by 7,8-dihydroneopterin aldolase/epimerase/oxygenase: folB.
7,8-Dihydroneopterin <=> 7,8-Dihydromonapterin (R11073, EC 5.1.99.8). Catalysed by 7,8-dihydroneopterin aldolase/epimerase/oxygenase: folB.
7,8-Dihydromonapterin => 5,6,7,8-Tetrahydromonapterin. 5,6,7,8-Tetrahydromonapterin + NADP+ <=> 7,8-Dihydromonapterin + NADPH + H+ (R11019, EC 1.5.1.50). Catalysed by dihydromonapterin reductase / dihydrofolate reductase: IX92_10475.
Dihydrofolate <=> Folate. Dihydrofolate + NAD+ <=> Folate + NADH + H+ (R02235, EC 1.5.1.3). Catalysed by dihydrofolate reductase: IX92_13125.
Folate => Tetrahydrofolate. Tetrahydrofolate + 2 NAD+ <=> Folate + 2 NADH + 2 H+ (R00937, EC 1.5.1.3). Catalysed by dihydrofolate reductase: IX92_13125.
Tetrahydrofolate <=> THF-L-glutamate. ATP + Tetrahydrofolate + L-Glutamate <=> ADP + Orthophosphate + THF-L-glutamate (R00942, EC 6.3.2.17). Catalysed by dihydrofolate synthase / folylpolyglutamate synthase: IX92_03655.
Folate => Tetrahydrofolate. Tetrahydrofolate + 2 NADP+ <=> Folate + 2 NADPH + 2 H+ (R00940, EC 1.5.1.3). Catalysed by dihydrofolate reductase: IX92_13125.
Dihydrofolate <=> Folate. Dihydrofolate + NADP+ <=> Folate + NADPH + H+ (R02236, EC 1.5.1.3). Catalysed by dihydrofolate reductase: IX92_13125.
Tetrahydrobiopterin => 4a-Hydroxytetrahydrobiopterin. L-Phenylalanine + Tetrahydrobiopterin + Oxygen <=> L-Tyrosine + 4a-Hydroxytetrahydrobiopterin (R07211, EC 1.14.16.1). Catalysed by phenylalanine-4-hydroxylase: phhA (IX92_21755).
4a-Hydroxytetrahydrobiopterin => Dihydrobiopterin. 4a-Hydroxytetrahydrobiopterin <=> Dihydrobiopterin + H2O (R04734, EC 4.2.1.96). Catalysed by 4a-hydroxytetrahydrobiopterin dehydratase: IX92_21750.
7,8-Dihydrobiopterin => Tetrahydrobiopterin. Tetrahydrobiopterin + NADP+ <=> 7,8-Dihydrobiopterin + NADPH + H+ (R11765, EC 1.5.1.3). Catalysed by dihydrofolate reductase: IX92_13125.
Molybdoenzyme molybdenum cofactor => Guanylyl molybdenum cofactor. Molybdoenzyme molybdenum cofactor + GTP <=> Guanylyl molybdenum cofactor + Diphosphate (R11581, EC 2.7.7.77). Catalysed by molybdenum cofactor guanylyltransferase: IX92_07690.
Chorismate => 4-Amino-4-deoxychorismate. Chorismate + L-Glutamine <=> 4-Amino-4-deoxychorismate + L-Glutamate (R01716, EC 2.6.1.85). Catalysed by para-aminobenzoate synthetase component II: IX92_14785; para-aminobenzoate synthetase component I: pabB (IX92_05535).
4-Amino-4-deoxychorismate => 4-Aminobenzoate. 4-Amino-4-deoxychorismate <=> 4-Aminobenzoate + Pyruvate (R05553, EC 4.1.3.38). Catalysed by 4-amino-4-deoxychorismate lyase: IX92_04265.
THF-polyglutamate <=> THF-polyglutamate. ATP + THF-polyglutamate(n) + L-Glutamate <=> ADP + Orthophosphate + THF-polyglutamate(n+1) (R04241, EC 6.3.2.17). Catalysed by dihydrofolate synthase / folylpolyglutamate synthase: IX92_03655.

[Modules complete in this genome]
Tetrahydrofolate biosynthesis, GTP => THF (M00126)
Molybdenum cofactor biosynthesis, GTP => molybdenum cofactor (M00880)
